One subsystem of Gut microbiome atlas model msp_1105, a genome-scale metabolic model of unclassified Oscillospiraceae (metagenomic species pangenome msp_1105): 4 reactions.
The model file names no subsystems; reactions are grouped by the subsystem or pathway that their identifiers have in BiGG, VMH, KEGG or MetaCyc, so a group may be only a fragment of its pathway.

1. chorismate:L-glutamine aminotransferase, EC 2.6.1.85
   L-Glutamine + Chorismate => L-Glutamate + ADC  (cytosol)

2. Tetrahydrofolate:L-glutamate gamma-ligase (ADP-forming), EC 6.3.2.17
   ATP + L-Glutamate + Tetrahydrofolate => ADP + Phosphate + H+ + THF-L-glutamate  (cytosol)

3. 7,8-dihydropteroate:L-glutamate ligase (ADP-forming), EC 6.3.2.12, 6.3.2.17
   ATP + L-Glutamate + Dihydropteroate => ADP + Phosphate + H+ + Dihydrofolate  (cytosol)

4. 2-Amino-4-hydroxy-6-(erythro-1,2,3-trihydroxypropyl), EC 3.1.3.1
   3 H2O + 7,8-Dihydroneopterin 3'-triphosphate => 3 Phosphate + 3 H+ + Dihydroneopterin  (cytosol)

Subsystem: Folate biosynthesis